MapMan bin: Protein biosynthesis > organelle machinery > plastidial ribosome > plastidial ribosome-associated proteins > ribosome biogenesis factor (CRASS)
Species: Solanum lycopersicum
Database: MapMan bin assignment (PLAZA 5.0)
Identifier: 17.7.2.3.3
Parent bin: Protein biosynthesis > organelle machinery > plastidial ribosome > plastidial ribosome-associated proteins

Genes assigned to this bin (1):
- LOC101245116 (uncharacterized LOC101245116)
